Pathway: Glycerolipid metabolism - Evansella cellulosilytica
KEGG pathway bco00561
Organism: Evansella cellulosilytica (Prokaryotes > Bacteria > Bacilli > Evansella)
Projected from a reference pathway through KEGG orthologs, so not all of it need apply to this organism.
Class: Metabolism > Lipid metabolism

## Reactions
- 1-Acyl-sn-glycerol 3-phosphate => Phosphatidate. Phosphatidate + CoA <=> 1-Acyl-sn-glycerol 3-phosphate + Acyl-CoA (R02241, EC 2.3.1.51). Catalysed by 1-acyl-sn-glycerol-3-phosphate acyltransferase: Bcell_0788, Bcell_1850.
- Glycerol => sn-Glycerol 3-phosphate. ATP + Glycerol <=> ADP + sn-Glycerol 3-phosphate (R00847, EC 2.7.1.30). Catalysed by glycerol kinase: Bcell_1385.
- Acyl phosphate + sn-Glycerol 3-phosphate => 1-Acyl-sn-glycerol 3-phosphate. Acyl phosphate + sn-Glycerol 3-phosphate <=> 1-Acyl-sn-glycerol 3-phosphate + Orthophosphate (R12241, EC 2.3.1.275). Catalysed by acyl phosphate:glycerol-3-phosphate acyltransferase: Bcell_2862, Bcell_1856.
- 1,2-Diacyl-sn-glycerol => Phosphatidate. ATP + 1,2-Diacyl-sn-glycerol <=> ADP + Phosphatidate (R02240, EC 2.7.1.107). Catalysed by diacylglycerol kinase (ATP): Bcell_0441.
- 1,2-Diacyl-sn-glycerol => 3-D-Glucosyl-1,2-diacylglycerol. UDP-glucose + 1,2-Diacyl-sn-glycerol <=> UDP + 3-D-Glucosyl-1,2-diacylglycerol (R02689, EC 2.4.1.315). Catalysed by processive 1,2-diacylglycerol beta-glucosyltransferase: Bcell_2692, Bcell_0723.
- 3-D-Glucosyl-1,2-diacylglycerol => Diglucosyldiacylglycerol. 3-D-Glucosyl-1,2-diacylglycerol + UDP-glucose <=> Diglucosyldiacylglycerol + UDP (R04377, EC 2.4.1.315). Catalysed by processive 1,2-diacylglycerol beta-glucosyltransferase: Bcell_2692, Bcell_0723.
- Diglucosyldiacylglycerol => Glycerophosphoglycoglycerolipid. Phosphatidylglycerol + Diglucosyldiacylglycerol <=> 1,2-Diacyl-sn-glycerol + Glycerophosphoglycoglycerolipid (R05081, EC 2.7.8.20). Catalysed by lipoteichoic acid synthase: Bcell_1411, Bcell_3464.
- Digalactosyl-diacylglycerol => 1,2-Diacyl-3-beta-D-galactosyl-sn-glycerol. Digalactosyl-diacylglycerol + H2O <=> 1,2-Diacyl-3-beta-D-galactosyl-sn-glycerol + D-Galactose (R04470, EC 3.2.1.22). Catalysed by alpha-galactosidase: Bcell_1453; alpha-galactosidase: Bcell_1099, Bcell_1103.
- alpha-Kojibiosyldiacylglycerol => Glycerophosphoglycoglycerolipid. Phosphatidylglycerol + alpha-Kojibiosyldiacylglycerol <=> 1,2-Diacyl-sn-glycerol + Glycerophosphoglycoglycerolipid (R10849, EC 2.7.8.20). Catalysed by lipoteichoic acid synthase: Bcell_1411, Bcell_3464.
- D-Glyceraldehyde <=> D-Glycerate. D-Glyceraldehyde + NAD+ + H2O <=> D-Glycerate + NADH + H+ (R01752, EC 1.2.1.3). Catalysed by aldehyde dehydrogenase (NAD+): Bcell_0784.
- D-Glycerate => 2-Phospho-D-glycerate. D-Glycerate + ATP <=> 2-Phospho-D-glycerate + ADP (R08572, EC 2.7.1.165). Catalysed by glycerate 2-kinase: Bcell_1350.
- Acyl-[acyl-carrier protein] => Acyl phosphate. Acyl-[acyl-carrier protein] + Orthophosphate <=> Acyl phosphate + Acyl-carrier protein (R12240, EC 2.3.1.274). Catalysed by phosphate acyltransferase: Bcell_2537.
